Carotenoid biosynthesis - Roseicyclus marinus
KEGG pathway rmai00906
Organism: Roseicyclus marinus (Prokaryotes > Bacteria > Alphaproteobacteria > Roseicyclus)
Derived from the reference map by orthology, which does not show that the pathway is active here.
Class: Metabolism > Metabolism of terpenoids and polyketides

## Lycopene biosynthesis, geranylgeranyl-PP => lycopene (module M00097, complete in this genome)
1. Geranylgeranyl diphosphate => Prephytoene diphosphate. 2 Geranylgeranyl diphosphate <=> Diphosphate + Prephytoene diphosphate (R02065, EC 2.5.1.32). Catalysed by 15-cis-phytoene synthase: crtB (MACH21_33170).
2. Prephytoene diphosphate => 15-cis-Phytoene. Prephytoene diphosphate <=> Diphosphate + 15-cis-Phytoene (R04218, EC 2.5.1.32). Catalysed by 15-cis-phytoene synthase: crtB.
3. 15-cis-Phytoene => 15,9'-dicis-Phytofluene. Reaction R09653. No gene is listed for this step.
4. 15,9'-dicis-Phytofluene => 9,15,9'-tricis-zeta-Carotene. Reaction R09654. No gene is listed for this step.
5. 9,15,9'-tricis-zeta-Carotene => 9,9'-dicis-zeta-Carotene. Reaction R09655. No gene is listed for this step.
6. 9,9'-dicis-zeta-Carotene => 7,9,9'-tricis-Neurosporene. Reaction R09656. No gene is listed for this step.
7. 7,9,9'-tricis-Neurosporene => 7,9,7',9'-tetracis-Lycopene. Reaction R09658. No gene is listed for this step.
8. 7,9,7',9'-tetracis-Lycopene => Lycopene. Reaction R07512. No gene is listed for this step.
9. From the product of step 2: 15-cis-Phytoene => all-trans-Phytofluene. 15-cis-Phytoene + Acceptor <=> all-trans-Phytofluene + Reduced acceptor (R09692, EC 1.3.99.28, 1.3.99.29, 1.3.99.31). Catalysed by phytoene desaturase: crtI (MACH21_33160).
10. all-trans-Phytofluene => all-trans-zeta-Carotene. all-trans-Phytofluene + Acceptor <=> all-trans-zeta-Carotene + Reduced acceptor (R04787, EC 1.3.99.28, 1.3.99.29, 1.3.99.31). Catalysed by phytoene desaturase: crtI.
11. all-trans-zeta-Carotene => all-trans-Neurosporene. all-trans-zeta-Carotene + Reduced acceptor + Oxygen <=> all-trans-Neurosporene + 2 H2O + Acceptor (R04798, EC 1.3.99.26, 1.3.99.28, 1.3.99.31). Catalysed by phytoene desaturase: crtI.
12. all-trans-Neurosporene => Lycopene. all-trans-Neurosporene + Reduced acceptor + Oxygen <=> Lycopene + Acceptor + 2 H2O (R04800, EC 1.3.99.26, 1.3.99.31). Catalysed by phytoene desaturase: crtI.

## Spirilloxanthin biosynthesis, bacteria, lycopene => spirilloxanthin (module M01039, complete in this genome)
1. Lycopene => 1-Hydroxy-1,2-dihydrolycopene. Lycopene + H2O <=> 1-Hydroxy-1,2-dihydrolycopene (R07519, EC 4.2.1.131). Catalysed by carotenoid 1,2-hydratase: crtC (MACH21_32740).
2. 1-Hydroxy-1,2-dihydrolycopene => 3,4-Dehydrorhodopin. 1-Hydroxy-1,2-dihydrolycopene + Acceptor <=> 3,4-Dehydrorhodopin + Reduced acceptor (R07520, EC 1.3.99.27). Catalysed by 1-hydroxycarotenoid 3,4-desaturase: crtD (MACH21_32750).
3. 3,4-Dehydrorhodopin => Anhydrorhodovibrin. 3,4-Dehydrorhodopin + S-Adenosyl-L-methionine <=> Anhydrorhodovibrin + S-Adenosyl-L-homocysteine (R07521, EC 2.1.1.210). Catalysed by demethylspheroidene O-methyltransferase: crtF (MACH21_32770).
4. Anhydrorhodovibrin => Rhodovibrin. Anhydrorhodovibrin + H2O <=> Rhodovibrin (R07522, EC 4.2.1.131). Catalysed by carotenoid 1,2-hydratase: crtC.
5. Rhodovibrin <=> Hydroxyspirilloxanthin (R07523, EC 1.3.99.27). Catalysed by 1-hydroxycarotenoid 3,4-desaturase: crtD.
6. Hydroxyspirilloxanthin => Spirilloxanthin. Hydroxyspirilloxanthin + S-Adenosyl-L-methionine <=> Spirilloxanthin + S-Adenosyl-L-homocysteine (R07524, EC 2.1.1.210). Catalysed by demethylspheroidene O-methyltransferase: crtF.

## Further reactions
* gamma-Carotene => 1'-Hydroxy-gamma-carotene. gamma-Carotene + H2O <=> 1'-Hydroxy-gamma-carotene (R07516, EC 4.2.1.131). Catalysed by carotenoid 1,2-hydratase: crtC.
* 1'-Hydroxy-1',2'-dihydro-beta,psi-caroten-4'-one => Thiothece-474. 1'-Hydroxy-1',2'-dihydro-beta,psi-caroten-4'-one + S-Adenosyl-L-methionine <=> Thiothece-474 + S-Adenosyl-L-homocysteine (R12753, EC 2.1.1.210). Catalysed by demethylspheroidene O-methyltransferase: crtF.
* Prephytoene diphosphate => 15-cis-Phytoene. Prephytoene diphosphate <=> all-trans-Phytoene + Diphosphate (R07270, EC 2.5.1.32). Catalysed by 15-cis-phytoene synthase: crtB.
* all-trans-Neurosporene => Chloroxanthin. all-trans-Neurosporene + H2O <=> Chloroxanthin (R07532, EC 4.2.1.131). Catalysed by carotenoid 1,2-hydratase: crtC.
* Chloroxanthin => 3,4-Dihydrospheroidene. Chloroxanthin + S-Adenosyl-L-methionine <=> 3,4-Dihydrospheroidene + S-Adenosyl-L-homocysteine (R07533, EC 2.1.1.210). Catalysed by demethylspheroidene O-methyltransferase: crtF.
* Chloroxanthin <=> Demethylspheroidene (R07534, EC 1.3.99.27). Catalysed by 1-hydroxycarotenoid 3,4-desaturase: crtD.
* Demethylspheroidene => Spheroidene. Demethylspheroidene + S-Adenosyl-L-methionine <=> Spheroidene + S-Adenosyl-L-homocysteine (R07535, EC 2.1.1.210). Catalysed by demethylspheroidene O-methyltransferase: crtF.
* Spheroidene => Hydroxyspheroidene. Spheroidene + H2O <=> Hydroxyspheroidene (R07536, EC 4.2.1.131). Catalysed by carotenoid 1,2-hydratase: crtC.
* Hydroxyspheroidene => Hydroxyspheroidenone. Hydroxyspheroidene + 2 Oxygen + 4 Reduced ferredoxin + 4 H+ <=> Hydroxyspheroidenone + 3 H2O + 4 Oxidized ferredoxin (R07538, EC 1.14.15.9). Catalysed by spheroidene monooxygenase: MACH21_33150.
* Spheroidene => Spheroidenone. Spheroidene + 2 Oxygen + 4 Reduced ferredoxin + 4 H+ <=> Spheroidenone + 3 H2O + 4 Oxidized ferredoxin (R07537, EC 1.14.15.9). Catalysed by spheroidene monooxygenase: MACH21_33150.
* Spheroidenone => Hydroxyspheroidenone. Spheroidenone + H2O <=> Hydroxyspheroidenone (R07539, EC 4.2.1.131). Catalysed by carotenoid 1,2-hydratase: crtC.
* 1-Hydroxy-1,2-dihydrolycopene => 3,4-Dihydroanhydrorhodovibrin. 1-Hydroxy-1,2-dihydrolycopene + S-Adenosyl-L-methionine <=> 3,4-Dihydroanhydrorhodovibrin + S-Adenosyl-L-homocysteine (R07527, EC 2.1.1.210). Catalysed by demethylspheroidene O-methyltransferase: crtF.
* 3,4-Dihydroanhydrorhodovibrin => 3',4'-Dihydrorhodovibrin. 3,4-Dihydroanhydrorhodovibrin + H2O <=> 3',4'-Dihydrorhodovibrin (R07528, EC 4.2.1.131). Catalysed by carotenoid 1,2-hydratase: crtC.
* 3',4'-Dihydrorhodovibrin => 3,4,3',4'-Tetrahydrospirilloxanthin. 3',4'-Dihydrorhodovibrin + S-Adenosyl-L-methionine <=> 3,4,3',4'-Tetrahydrospirilloxanthin + S-Adenosyl-L-homocysteine (R07529, EC 2.1.1.210). Catalysed by demethylspheroidene O-methyltransferase: crtF.
* Spirilloxanthin => 2-Ketospirilloxanthin. Spirilloxanthin + 2 Oxygen + 4 Reduced ferredoxin + 4 H+ <=> 2-Ketospirilloxanthin + 3 H2O + 4 Oxidized ferredoxin (R07525, EC 1.14.15.9). Catalysed by spheroidene monooxygenase: MACH21_33150.
* 2-Ketospirilloxanthin => 2,2'-Diketospirilloxanthin. 2-Ketospirilloxanthin + 2 Oxygen + 4 Reduced ferredoxin + 4 H+ <=> 2,2'-Diketospirilloxanthin + 3 H2O + 4 Oxidized ferredoxin (R07526, EC 1.14.15.9). Catalysed by spheroidene monooxygenase: MACH21_33150.
* Chlorobactene => Hydroxychlorobactene. Chlorobactene + H2O <=> Hydroxychlorobactene (R07543, EC 4.2.1.131). Catalysed by carotenoid 1,2-hydratase: crtC.
* 1'-Hydroxy-gamma-carotene <=> 1'-Hydroxytorulene (R07517, EC 1.14.99.-). Catalysed by 1-hydroxycarotenoid 3,4-desaturase: crtD.

## Modules complete in this genome
* Lycopene biosynthesis, geranylgeranyl-PP => lycopene (M00097)
* Spirilloxanthin biosynthesis, bacteria, lycopene => spirilloxanthin (M01039)
